# Geoglobus ahangari 234

Carbohydrate-active enzymes of this genome, by CAZy family (locus or protein name [GenBank protein]).
Taxonomy ID: 113653
Lineage: cellular organisms; Archaea; Methanobacteriati; Methanobacteriota; Archaeoglobi; Archaeoglobales; Archaeoglobaceae; Geoglobus
GlycosylTransferases (GT) in 9 proteins

GT2 (5): GAH_01847 [AKG90875.1]; GAH_01406 [AKG91300.1]; GAH_00870 [AKG91802.1]; GAH_01279 [AKG91419.1]; GAH_01420 [AKG91286.1]
GT4 (3): GAH_01422 [AKG91284.1]; GAH_00218 [AKG92425.1]; GAH_01461 [AKG91248.1]
GT66 (1): GAH_01455 [AKG91253.1]